A KEGG organism pathway
Organism: Rhodobacteraceae bacterium SC52 (Prokaryotes > Bacteria > Alphaproteobacteria > unclassified Paracoccaceae)
The steps and any description are KEGG's general ones. This genome's genes are matched to them by orthology.
Only part of this genome's gene assignments is listed here.

Reaction sequence 1:
1) Pyruvate + Thiamin diphosphate => 2-(alpha-Hydroxyethyl)thiamine diphosphate. Pyruvate + Thiamin diphosphate <=> 2-(alpha-Hydroxyethyl)thiamine diphosphate + CO2 (R00014, EC 1.2.4.1). Catalysed by pyruvate dehydrogenase E1 component: aceE (G5B39_13470).
2) 2-(alpha-Hydroxyethyl)thiamine diphosphate + Enzyme N6-(lipoyl)lysine <=> [Dihydrolipoyllysine-residue acetyltransferase] S-acetyldihydrolipoyllysine + Thiamin diphosphate (R03270, EC 1.2.4.1). Catalysed by pyruvate dehydrogenase E1 component: aceE.
3) [Dihydrolipoyllysine-residue acetyltransferase] S-acetyldihydrolipoyllysine <=> Acetyl-CoA + Enzyme N6-(dihydrolipoyl)lysine. Acetyl-CoA + Enzyme N6-(dihydrolipoyl)lysine <=> CoA + [Dihydrolipoyllysine-residue acetyltransferase] S-acetyldihydrolipoyllysine (R02569, EC 2.3.1.12). Catalysed by pyruvate dehydrogenase E2 component (dihydrolipoyllysine-residue acetyltransferase): aceF (G5B39_13475).
- Alternative to steps 1-3: Pyruvate => Acetyl-CoA. Pyruvate + CoA + NAD+ <=> Acetyl-CoA + CO2 + NADH + H+ (R00209, EC 1.2.1.104). Catalysed by pyruvate dehydrogenase E1 component: aceE; dihydrolipoyl dehydrogenase: G5B39_05050, lpdA (G5B39_13480); pyruvate dehydrogenase E2 component (dihydrolipoyllysine-residue acetyltransferase): aceF.
4) Enzyme N6-(dihydrolipoyl)lysine <=> Enzyme N6-(lipoyl)lysine. Enzyme N6-(dihydrolipoyl)lysine + NAD+ <=> Enzyme N6-(lipoyl)lysine + NADH + H+ (R07618, EC 1.8.1.4). Catalysed by dihydrolipoyl dehydrogenase: G5B39_05050, lpdA.

Reaction sequence 2:
1) (S)-Malate <=> Pyruvate + CO2. (S)-Malate + NADP+ <=> Pyruvate + CO2 + NADPH + H+ (R00216, EC 1.1.1.40). Catalysed by malate dehydrogenase (oxaloacetate-decarboxylating)(NADP+): G5B39_03025, G5B39_08380.
2) Pyruvate <=> Phosphoenolpyruvate. ATP + Pyruvate + Orthophosphate <=> AMP + Phosphoenolpyruvate + Diphosphate (R00206, EC 2.7.9.1). Catalysed by pyruvate, orthophosphate dikinase: G5B39_11020.

Further reactions:
- Acetyl phosphate <=> Acetate. ATP + Acetate <=> ADP + Acetyl phosphate (R00315, EC 2.7.2.1). Catalysed by acetate kinase: G5B39_17085.
- Oxaloacetate <=> (S)-Malate. (S)-Malate + NAD+ <=> Oxaloacetate + NADH + H+ (R00342, EC 1.1.1.37). Catalysed by malate dehydrogenase: mdh (G5B39_05095).
- Phosphoenolpyruvate => Pyruvate. ATP + Pyruvate <=> ADP + Phosphoenolpyruvate (R00200, EC 2.7.1.40). Catalysed by pyruvate kinase: pyk (G5B39_01545).
- Acetate <=> Acetyl adenylate. ATP + Acetate <=> Diphosphate + Acetyl adenylate (R00316, EC 6.2.1.1). Catalysed by acetyl-CoA synthetase: acs (G5B39_08740).
- Acetyl adenylate <=> Acetyl-CoA. Acetyl adenylate + CoA <=> AMP + Acetyl-CoA (R00236, EC 6.2.1.1). Catalysed by acetyl-CoA synthetase: acs.
- Acetyl-CoA => Acetoacetyl-CoA. 2 Acetyl-CoA <=> CoA + Acetoacetyl-CoA (R00238, EC 2.3.1.9). Catalysed by acetyl-CoA C-acetyltransferase: G5B39_00375, G5B39_03550, G5B39_06890.
- Acetyl-CoA => (S)-Malate. (S)-Malate + CoA <=> Acetyl-CoA + H2O + Glyoxylate (R00472, EC 2.3.3.9). Catalysed by malate synthase: G5B39_14185.
- Pyruvate => Oxaloacetate. ATP + Pyruvate + HCO3- <=> ADP + Orthophosphate + Oxaloacetate (R00344, EC 6.4.1.1). Catalysed by pyruvate carboxylase: G5B39_06720.
- Acetyl-CoA => Malonyl-CoA. ATP + Acetyl-CoA + HCO3- <=> ADP + Orthophosphate + Malonyl-CoA (R00742, EC 6.4.1.2). Catalysed by acetyl-CoA carboxylase, biotin carboxylase subunit: accC (G5B39_07580); acetyl-CoA carboxylase carboxyl transferase subunit alpha: G5B39_01165; acetyl-CoA carboxylase carboxyl transferase subunit beta: G5B39_02425; acetyl-CoA carboxylase biotin carboxyl carrier protein: accB (G5B39_07585).
- Acetyl-CoA => alpha-Isopropylmalate. alpha-Isopropylmalate + CoA <=> Acetyl-CoA + 3-Methyl-2-oxobutanoic acid + H2O (R01213, EC 2.3.3.13). Catalysed by 2-isopropylmalate synthase: G5B39_05680, G5B39_11465.
- Pyruvate <=> (R)-Lactate. (R)-Lactate + Quinone <=> Pyruvate + Hydroquinone (R11591, EC 1.1.5.12). Catalysed by D-lactate dehydrogenase (quinone): dld (G5B39_12380).
- (R)-Lactate => Pyruvate. (R)-Lactate + 2 Ferricytochrome c <=> Pyruvate + 2 Ferrocytochrome c + 2 H+ (R00197, EC 1.1.2.4). Catalysed by D-lactate dehydrogenase (cytochrome): G5B39_04335.
- (R)-Lactate <=> Pyruvate. (R)-Lactate + NAD+ <=> Pyruvate + NADH + H+ (R00704, EC 1.1.1.28). Catalysed by D-lactate dehydrogenase (quinone): dld.
- Oxaloacetate <=> Phosphoenolpyruvate. ATP + Oxaloacetate <=> ADP + Phosphoenolpyruvate + CO2 (R00341, EC 4.1.1.49). Catalysed by phosphoenolpyruvate carboxykinase (ATP): G5B39_04555.
- Phosphoenolpyruvate => Pyruvate. Nucleoside triphosphate + Pyruvate <=> NDP + Phosphoenolpyruvate (R02320, EC 2.7.1.40). Catalysed by pyruvate kinase: pyk.
- (S)-Malate <=> Fumarate. (S)-Malate <=> Fumarate + H2O (R01082, EC 4.2.1.2). Catalysed by fumarate hydratase, class II: fumC (G5B39_11680).
- (S)-Lactate => Pyruvate. (S)-Lactate + 2 Ferricytochrome c <=> Pyruvate + 2 Ferrocytochrome c + 2 H+ (R00196, EC 1.1.2.3). Catalysed by L-lactate dehydrogenase (cytochrome): G5B39_00190, G5B39_12385.
- Acetaldehyde <=> Acetate. Acetaldehyde + NAD+ + H2O <=> Acetate + NADH + H+ (R00710, EC 1.2.1.3). Catalysed by aldehyde dehydrogenase (NAD+): G5B39_03195, G5B39_03575, G5B39_04095, G5B39_15305.
- Ethanol <=> Acetaldehyde. Ethanol + NAD+ <=> Acetaldehyde + NADH + H+ (R00754, EC 1.1.1.1). Catalysed by S-(hydroxymethyl)glutathione dehydrogenase / alcohol dehydrogenase: G5B39_02040.
- (R)-S-Lactoylglutathione => (R)-Lactate. (R)-S-Lactoylglutathione + H2O <=> Glutathione + (R)-Lactate (R01736, EC 3.1.2.6). Catalysed by hydroxyacylglutathione hydrolase: gloB (G5B39_05510).
- (R)-Lactaldehyde <=> Methylglyoxal. (R)-Lactaldehyde + NAD+ <=> Methylglyoxal + NADH + H+ (R02527, EC 1.1.1.79). Catalysed by glyoxylate/hydroxypyruvate reductase: G5B39_11505.
- (R)-S-Lactoylglutathione <=> Methylglyoxal. (R)-S-Lactoylglutathione <=> Glutathione + Methylglyoxal (R02530, EC 4.4.1.5). Catalysed by lactoylglutathione lyase: G5B39_08460.
- Ethanol <=> Acetaldehyde. Ethanol + 2 Ferricytochrome c <=> 2 Ferrocytochrome c + Acetaldehyde + 2 H+ (R05198, EC 1.1.2.8). Catalysed by alcohol dehydrogenase (cytochrome c): G5B39_16445.

Name of this pathway: Pyruvate metabolism - Rhodobacteraceae bacterium SC52
KEGG pathway faq00620
Class: Metabolism > Carbohydrate metabolism

Modules complete in this genome:
- Pyruvate oxidation, pyruvate => acetyl-CoA (M00307)
- CAM (Crassulacean acid metabolism), light (M00169)
